Organism: Sus scrofa

Inferred computationally, by protein orthology, from the curated human pathway; names of forms and residue numbers follow that pathway's proteins.

Steps (the source gives no order):

(1) GUCY2C trimer binds GUCA2A,B
Inputs: GUCA2A,B [extracellular region] + GUCY2C trimer [plasma membrane]
Outputs: GUCY2C trimer:GUCA2A,B [plasma membrane]
Where:
  GUCA2A,B = any of GUCA2A(22-115), GUCA2B(97-112)
  GUCY2C trimer = complex of 3 GUCY2C
  GUCY2C trimer:GUCA2A,B = complex of GUCA2A,B, GUCY2C trimer
Evidence (PubMed): 11123935, 7902563, 8390480, 19960363, 23269669, 8095028

(2) PIR oxygenates quercetin
Inputs: O2 + quercetin
Outputs: 2PCPGCA + CO
Takes place in: nucleoplasm
Enzyme or catalyst: PIR, quercetin 2,3-dioxygenase activity (EC 1.13.11.24)
Where:
  quercetin = quercetin-7-olate
  2PCPGCA = 2-(3,4-dihydroxybenzoyloxy)-4,6-dihydroxybenzoate
  CO = carbon monoxide
Evidence (PubMed): 9079676, 15951572

(3) ALPI dimer hydrolyses phosphate monoesters
Inputs: H2O + phosphate monoester
Outputs: Pi + Alcohol
Takes place in: extracellular region
Enzyme or catalyst: ALPI:2Ca2+:Mg2+ dimer [plasma membrane], alkaline phosphatase activity (EC 3.1.3.1)
Where:
  ALPI:2Ca2+:Mg2+ dimer = complex of 2 ALPI (LOC100521229), 2 Zn2+, Ca2+
Evidence (PubMed): 24966474, 3458202

Participating genes (sub-pathways included) (20): AMY2, CHIA, CHIT1, CLPS, GUCA2A, GUCA2B, GUCY2C, I3LI68, I3LLP2, I3LSA5, I3LTK9, LOC100153854, LOC100521229, LOC100625897, LOC110258046, MGAM, PIR, PNLIP, PNLIPRP1, PNLIPRP2

These steps make up the pathway: Digestion
Reactome R-SSC-8935690; GO: digestion (GO:0007586)

Parent pathway: Digestion and absorption
Contains the pathways:
- Digestion of dietary lipid
- Digestion of dietary carbohydrate

Evidence (PubMed): 7555019